A KEGG organism pathway
Organism: Candidatus Blochmanniella vafra (Prokaryotes > Bacteria > Enterobacteria > Blochmanniella)
The steps and any description are KEGG's general ones. This genome's genes are matched to them by orthology.

Reactions
- Glycine => L-Serine. 5,10-Methylenetetrahydrofolate + Glycine + H2O <=> Tetrahydrofolate + L-Serine (R00945, EC 2.1.2.1). Catalysed by glycine hydroxymethyltransferase: glyA (BVAF_538).
- Glycine => Ammonia. Glycine + Tetrahydrofolate + NAD+ <=> 5,10-Methylenetetrahydrofolate + Ammonia + CO2 + NADH + H+ (R01221, EC 1.4.1.27). Catalysed by dihydrolipoyl dehydrogenase: lpdA (BVAF_152).

The pathway described above: Glyoxylate and dicarboxylate metabolism - Candidatus Blochmanniella vafra
KEGG pathway bva00630
Class: Metabolism > Carbohydrate metabolism
